CTP biosynthesis via de novo pathway in Lapillicoccus jejuensis

Class: Pyrimidine metabolism. Proteins placed by automatic annotation (unreviewed entries).

Sub-pathway: UDP from UMP (UMPK route)
Step 1 of 1: UMP kinase (EC 2.7.4.22). Genes: pyrH (FB458_2985, A0A542E3J4)
  UMP + ATP = UDP + ADP [RHEA:24400]

Sub-pathway: CTP from UDP
Step 2 of 2: CTP synthase (glutamine hydrolyzing) (EC 6.3.4.2). Genes: pyrG (FB458_4111, A0A542E6L1)
  UTP + L-glutamine + ATP + H2O = CTP + L-glutamate + ADP + phosphate + 2 H(+) [RHEA:26426]
  L-glutamine + H2O = L-glutamate + NH4(+) [RHEA:15889]
  UTP + NH4(+) + ATP = CTP + ADP + phosphate + 2 H(+) [RHEA:16597]
